Malonyl-CoA biosynthesis in Monosiga brevicollis

Class: Lipid metabolism. Proteins placed by automatic annotation (unreviewed entries).

Sub-pathway: malonyl-CoA from acetyl-CoA
Step 1 of 1: biotin carboxylase (EC 6.3.4.14); acetyl-CoA carboxylase (EC 6.4.1.2). Genes: MONBRDRAFT_10823 (A9V7C4)
  N(6)-biotinyl-L-lysyl-[protein] + hydrogencarbonate + ATP = N(6)-carboxybiotinyl-L-lysyl-[protein] + ADP + phosphate + H(+) [RHEA:13501]
  hydrogencarbonate + acetyl-CoA + ATP = malonyl-CoA + ADP + phosphate + H(+) [RHEA:11308]
